Organism: Solanum tuberosum
Source: MapMan bin assignment (Mercator4 v7, UniTato)

Genes assigned to this bin (1):
- Soltu.DM.07G004720

MapMan bin: Lipid metabolism > lipid-A biosynthesis > UDP-3-O-acyl N-acetylglucosamine deacetylase *(LpxC)
Identifier: 5.5.2
Parent bin: Lipid metabolism > lipid-A biosynthesis
